Predicted complex DUSP2-SYN2
Organism: Homo sapiens
Complex Portal accession: CPX-11816

Components:
DUSP2 (Dual specificity protein phosphatase 2, UniProt Q05923)
SYN2 (Synapsin-2, UniProt Q92777)

hu.MAP: huMAP3_06100.1
Evidence: machine learning method evidence used in automatic assertion (ECO:0008004)